AGORA2 Actinomyces hongkongensis HKU8: Exchange/demand reaction
Organism: Actinomyces hongkongensis HKU8
121 reactions and 80 genes.

1. Demand for ATP, Cytosolic
   ATP + H2O → ADP + H+ + phosphate  (cytosol)

2. DNA replication
   → DNA replication  (cytosol)
   Genes: BH719_RS07825 and unknown gene and (BH719_RS00705 or BH719_RS01905) and BH719_RS07835 and BH719_RS06675 and BH719_RS00280 and BH719_RS06680 and BH719_RS06640 and unknown gene and BH719_RS02345 and unknown genes and BH719_RS00285 and BH719_RS06645 and unknown genes and BH719_RS01455 and BH719_RS06810 and BH719_RS01430 and unknown genes

3. Protein biosynthesis
   → Protein biosynthesis  (cytosol)
   Genes: BH719_RS00980 and BH719_RS06635 and BH719_RS04420 and BH719_RS04435 and BH719_RS06115 and unknown genes and BH719_RS04440 and BH719_RS00985 and BH719_RS04555 and BH719_RS01070 and unknown gene and BH719_RS01290 and BH719_RS01600 and BH719_RS04550 and BH719_RS02325 and BH719_RS04505 and BH719_RS04430 and unknown gene and BH719_RS04490 and BH719_RS04525 and BH719_RS04520 and unknown gene and BH719_RS04480 and BH719_RS01045 and BH719_RS06800 and unknown gene and BH719_RS04465 and BH719_RS04565 and BH719_RS00555 and unknown gene and BH719_RS02330 and BH719_RS08275 and unknown genes and BH719_RS08760 and unknown gene and BH719_RS04485 and BH719_RS04470 and BH719_RS08785 and BH719_RS02575 and BH719_RS03145 and BH719_RS04400 and BH719_RS04500 and unknown gene and BH719_RS04495 and BH719_RS04780 and unknown gene and BH719_RS04405 and BH719_RS04540 and BH719_RS02210 and BH719_RS02825 and BH719_RS01705 and BH719_RS02320 and BH719_RS04530 and BH719_RS04580 and unknown gene and BH719_RS04560 and BH719_RS01795 and BH719_RS04535 and BH719_RS04545 and BH719_RS01855 and unknown gene and BH719_RS01710 and unknown gene and BH719_RS04510 and BH719_RS08780 and BH719_RS04515 and unknown gene and BH719_RS06805 and unknown gene and BH719_RS04475 and BH719_RS04585 and BH719_RS06815 and BH719_RS01860 and BH719_RS08610

4. RNA transcription
   → RNA transcription  (cytosol)
   Genes: unknown genes and BH719_RS02240 and BH719_RS06630 and BH719_RS06755 and BH719_RS04600 and unknown gene and BH719_RS01755 and BH719_RS04595 and unknown genes and BH719_RS04425

Boundary reactions, cytosol, leaves the system: 4-Hydroxy-benzyl alcohol; 5-deoxyribose; Hydroquinone; L-homocysteine.

Boundary reactions, extracellular space, both ways: 1,2-Diacyl-sn-glycerol (dioctadecanoyl, n-C18:0); meso-2,6-Diaminoheptanedioate; 4-hydroxybenzoate; Acetate; N-acetyl-D-glucosamine; Adenine; Adenosylcobalamin; L-alanine; L-alanyl-L-aspartate; L-alanyl-L-glutamine; L-alanyl-L-glutamate; L-alanylglycine; L-alanyl-L-histidine; L-alanyl-L-leucine; L-alanyl-L-threonine; Allantoin; L-arabinose; Arbutin; L-arginine; L-asparagine; calcium(2+); Cob(I)alamin; Cob(II)alamin; Cadmium; L-cysteinylglycine; Citrate; Chloride; Carbon dioxide; Co2+; cytosine; Cu2+; Cytidine; Dextrin; 2-deoxy-D-ribose; Fe2+; Fe3+; Folate; Formate; D-Fructose; Fumarate; galactitol; D-Glucosamine; D-glucose; L-glutamine; Glycyl-L-asparagine; Glycyl-L-aspartate; glycine betaine; Glycerol; Glycerol 3-phosphate; Gly-Cys; Glycyl-L-glutamine; Glycyl-L-glutamate; Glycylleucine; Glycyl-L-methionine; Glycylphenylalanine; Glycylproline; Glycyl-L-tyrosine; Guanosine; proton; Water; Hg2+; L-histidine; Hypoxanthine; L-isoleucine; potassium; D-lactate; L-lactate; lanosterol; L-leucine; L-lysine; Maltose; D-Mannose; D-Methionine; L-methionine; L-methionyl-L-alanine; L-methionine-R-sulfoxide; L-Methionine Sulfoxide; magnesium; Mn2+; D-Mannitol; Menaquinone 7; Sodium; Nicotinate; Ammonium; O2; Lead; Protoheme; hydrogenphosphate; (R)-Pantothenate; Diphosphate; L-proline; Putrescine; D-ribose; Riboflavin; Salicin; D-glucitol; L-serine; Siroheme; sulfate; Spermidine; Succinate; Sucrose; Thiamin; L-threonine; Thymidine; Trehalose; L-tryptophan; L-tyrosine; uracil; L-valine; Zinc.

Boundary reactions, cytosol, both ways: Produced biomass; Peptidoglycan polymer (n-1 subunits).

Genes: BH719_RS07825, BH719_RS00705, BH719_RS01905, BH719_RS07835, BH719_RS06675, BH719_RS00280, BH719_RS06680, BH719_RS06640, BH719_RS02345, BH719_RS00285, BH719_RS06645, BH719_RS01455, BH719_RS06810, BH719_RS01430, BH719_RS00980, BH719_RS06635, BH719_RS04420, BH719_RS04435, BH719_RS06115, BH719_RS04440, BH719_RS00985, BH719_RS04555, BH719_RS01070, BH719_RS01290, BH719_RS01600, BH719_RS04550, BH719_RS02325, BH719_RS04505, BH719_RS04430, BH719_RS04490, BH719_RS04525, BH719_RS04520, BH719_RS04480, BH719_RS01045, BH719_RS06800, BH719_RS04465, BH719_RS04565, BH719_RS00555, BH719_RS02330, BH719_RS08275, BH719_RS08760, BH719_RS04485, BH719_RS04470, BH719_RS08785, BH719_RS02575, BH719_RS03145, BH719_RS04400, BH719_RS04500, BH719_RS04495, BH719_RS04780, BH719_RS04405, BH719_RS04540, BH719_RS02210, BH719_RS02825, BH719_RS01705, BH719_RS02320, BH719_RS04530, BH719_RS04580, BH719_RS04560, BH719_RS01795, BH719_RS04535, BH719_RS04545, BH719_RS01855, BH719_RS01710, BH719_RS04510, BH719_RS08780, BH719_RS04515, BH719_RS06805, BH719_RS04475, BH719_RS04585, BH719_RS06815, BH719_RS01860, BH719_RS08610, BH719_RS02240, BH719_RS06630, BH719_RS06755, BH719_RS04600, BH719_RS01755, BH719_RS04595, BH719_RS04425